Cobalamine/B12 biosynthesis in Pikeienuella piscinae RR4-56

Genome GCF_011044155.1 (Alphaproteobacteria); 8 of 24 orthologous groups present.

- CobL, Precorrin-6B methylase 1 (COG2241; EC 2.1.1.132): G5B40_RS04285 (WP_165095451.1, 386 aa)
- CobL, Precorrin-6B methylase 2 (COG2242; EC 2.1.1.132): G5B40_RS04285 (WP_165095451.1, 386 aa)
- CobT2, Cobalamin biosynthesis cobaltochelatase CobT subunit (COG4547; EC 6.6.1.2): G5B40_RS03585 (WP_165095094.1, 629 aa)
- PduO, Cob(II)alamin adenosyltransferase (COG2096; EC 2.5.1.17): G5B40_RS08050 (WP_165097290.1, 190 aa)
- CobY, GTP:adenosylcobinamide-phosphate guanylyltransferase (COG2266; EC 2.7.7.62): G5B40_RS16370 (WP_165100750.1, 253 aa)
- CobU, Adenosyl cobinamide kinase/adenosyl cobinamide phosphate guanylyltransferase (COG2087; EC 2.7.7.62;EC 2.7.1.156): G5B40_RS19185 (WP_165102199.1, 166 aa)
- CobS, Cobalamin synthase CobS (adenosylcobinamide-GDP ribazoletransferase) (COG0368; EC 2.7.8.26): G5B40_RS19175 (WP_165102195.1, 250 aa)
- CobT, NaMN:DMB phosphoribosyltransferase (COG2038; EC 2.4.2.21): G5B40_RS19170 (WP_165102193.1, 346 aa)
Not found in this genome: CysG (COG0007), CobF (COG2243), CobJ (COG1010), CobM (COG2875), CobK (COG2099), CobH (COG2082), CobB (COG1797), CobN (COG1429), BtuR (COG2109), CobQ (COG1492), CbiB (COG1270), CbiK (COG4822), SirB (COG2138), CbiG (COG2073), CbiD (COG1903), CbiZ (COG1865)
